MapMan bin: Carbohydrate metabolism > nucleotide sugar biosynthesis > GDP-D-mannose biosynthesis
Species: Panicum hallii
Database: MapMan bin assignment (PLAZA 5.0)
Identifier: 3.13.1
Parent bin: Carbohydrate metabolism > nucleotide sugar biosynthesis
Child terms with annotated genes: Carbohydrate metabolism > nucleotide sugar biosynthesis > GDP-D-mannose biosynthesis > GDP-D-mannose pyrophosphorylase (VTC1) (2); Carbohydrate metabolism > nucleotide sugar biosynthesis > GDP-D-mannose biosynthesis > GDP-D-mannose pyrophosphorylase activator (KONJAC) (1); Carbohydrate metabolism > nucleotide sugar biosynthesis > GDP-D-mannose biosynthesis > GDP-D-mannose pyrophosphohydrolase (NUDT9) (1)

Carbohydrate metabolism > nucleotide sugar biosynthesis > GDP-D-mannose biosynthesis > GDP-D-mannose pyrophosphorylase (VTC1) (2):
- Pahal.5G091700
- Pahal.9G518400

Carbohydrate metabolism > nucleotide sugar biosynthesis > GDP-D-mannose biosynthesis > GDP-D-mannose pyrophosphorylase activator (KONJAC) (1):
- Pahal.9G559600

Carbohydrate metabolism > nucleotide sugar biosynthesis > GDP-D-mannose biosynthesis > GDP-D-mannose pyrophosphohydrolase (NUDT9) (1):
- Pahal.3G097300
